Protoporphyrin-IX biosynthesis in Acetonema longum DSM 6540

Class: Porphyrin-containing compound metabolism. Proteins placed by automatic annotation (unreviewed entries).

Sub-pathway: 5-aminolevulinate from L-glutamyl-tRNA(Glu)
Step 1 of 2: glutamyl-tRNA reductase (EC 1.2.1.70). Genes: hemA (ALO_10614, F7NJ61)
  (S)-4-amino-5-oxopentanoate + tRNA(Glu) + NADP(+) = L-glutamyl-tRNA(Glu) + NADPH + H(+) [RHEA:12344]
Step 2 of 2: glutamate-1-semialdehyde 2,1-aminomutase (EC 5.4.3.8). Genes: hemL (ALO_10634, F7NJ65)
  (S)-4-amino-5-oxopentanoate = 5-aminolevulinate [RHEA:14265]

Sub-pathway: coproporphyrinogen-III from 5-aminolevulinate
Step 1 of 4: porphobilinogen synthase (EC 4.2.1.24). Genes: ALO_10629 (F7NJ64)
  2 5-aminolevulinate = porphobilinogen + 2 H2O + H(+) [RHEA:24064]
